One subsystem of EMBL GEMs Coprobacter secundus 177, a genome-scale metabolic model of Coprobacter secundus 177: 3 reactions and 1 gene.
The model file names no subsystems; reactions are grouped by the subsystem or pathway that their identifiers have in BiGG, VMH, KEGG or MetaCyc, so a group may be only a fragment of its pathway.

reaction | equation | compartment | EC | gene rule | PMID
5 carboxymethyl 2 hydroxymuconate delta isomerase | 5-Carboxymethyl-2-hydroxymuconate → 5-Carboxy-2-oxohept-3-enedioate | cytosol | 5.3.3.10 | - | -
2-hydroxyhepta-2,4-diene-1,7-dioate isomerase | 2-Hydroxyhepta-2-4-dienedioate ⇌ 2-Oxohept-3-ene-1,7-dioate | cytosol | - | WP_044224875.1 | -
2-oxo-hept-3-ene-1,7-dioate hydratase | H2O + 2-Oxohept-3-ene-1,7-dioate → 2,4-Dihydroxyhept-2-enedioate | cytosol | 4.2.1.- | - | -

Subsystem: Tyrosine metabolism